L-lysine biosynthesis via AAA pathway in Haloarcula quadrata

Class: Amino-acid biosynthesis. Proteins placed by automatic annotation (unreviewed entries).

Sub-pathway: L-lysine from L-alpha-aminoadipate (Thermus route)
Step 2 of 5: [amino-group carrier protein]-L-2-aminoadipate 6-kinase (EC 2.7.2.17); [amino-group carrier protein]-L-glutamate 6-kinase (EC 2.7.2.19). Genes: lysZ (BDK61_0457, A0A495R2C0)
  [amino-group carrier protein]-C-terminal-N-(1,4-dicarboxybutan-1-yl)-L-glutamine + ATP = [amino-group carrier protein]-C-terminal-N-(1-carboxy-5-phosphooxy-5-oxopentan-1-yl)-L-glutamine + ADP [RHEA:41944]
  [amino-group carrier protein]-C-terminal-gamma-(L-glutamyl)-L-glutamate + ATP = [amino-group carrier protein]-C-terminal-gamma-(5-phospho-L-glutamyl)-L-glutamate + ADP [RHEA:52632]
Step 3 of 5: [amino-group carrier protein]-6-phospho-L-2-aminoadipate reductase (EC 1.2.1.103); [amino-group carrier protein]-5-phospho-L-glutamate reductase (EC 1.2.1.106). Genes: lysY (BDK61_0456, A0A495R1J3)
  [amino-group carrier protein]-C-terminal-N-(1-carboxy-5-oxopentan-1-yl)-L-glutamine + phosphate + NADP(+) = [amino-group carrier protein]-C-terminal-N-(1-carboxy-5-phosphooxy-5-oxopentan-1-yl)-L-glutamine + NADPH + H(+) [RHEA:41948]
  [amino-group carrier protein]-C-terminal-gamma-(L-glutamyl-5-semialdehyde)-L-glutamate + phosphate + NADP(+) = [amino-group carrier protein]-C-terminal-gamma-(5-phospho-L-glutamyl)-L-glutamate + NADPH + H(+) [RHEA:52668]
Step 4 of 5: [amino group carrier protein]-gamma-(L-lysyl)-L-glutamate aminotransferase (EC 2.6.1.118); [amino-group carrier protein]-gamma-(L-ornithyl)-L-glutamate aminotransferase (EC 2.6.1.124). Genes: lysJ (BDK61_0458, A0A495R1J1)
  [amino-group carrier protein]-C-terminal-gamma-(L-lysyl)-L-glutamate + 2-oxoglutarate = [amino-group carrier protein]-C-terminal-N-(1-carboxy-5-oxopentan-1-yl)-L-glutamine + L-glutamate [RHEA:41952]
  [amino-group carrier protein]-C-terminal-gamma-(L-ornithyl)-L-glutamate + 2-oxoglutarate = [amino-group carrier protein]-C-terminal-gamma-(L-glutamyl-5-semialdehyde)-L-glutamate + L-glutamate [RHEA:52672]
Step 5 of 5: [amino group carrier protein]-lysine hydrolase (EC 3.5.1.130); [amino group carrier protein]-ornithine hydrolase (EC 3.5.1.132). Genes: lysK (BDK61_0459, A0A495R2T9)
  [amino-group carrier protein]-C-terminal-gamma-(L-lysyl)-L-glutamate + H2O = [amino-group carrier protein]-C-terminal-L-glutamate + L-lysine [RHEA:48684]
  [amino-group carrier protein]-C-terminal-gamma-(L-ornithyl)-L-glutamate + H2O = [amino-group carrier protein]-C-terminal-L-glutamate + L-ornithine [RHEA:52676]
